# Cytoskeleton organisation > cytoskeleton-plasma membrane-cell wall interface > microtubule - plasma membrane linkage regulator (IQD13)

Organism: Trifolium pratense
Source: MapMan bin assignment (PLAZA 5.0)

Genes assigned to this bin (1):
- TPR.G23525

Identifier: 20.6.2
Parent bin: Cytoskeleton organisation > cytoskeleton-plasma membrane-cell wall interface
